# beta-Lactam resistance - Escherichia marmotae
KEGG pathway ema01501
Organism: Escherichia marmotae (Prokaryotes > Bacteria > Enterobacteria > Escherichia)
The steps and any description are KEGG's general ones. This genome's genes are matched to them by orthology.
Class: Human Diseases > Drug resistance: antimicrobial

The beta-lactam antibiotics are the most widely used group of antibiotics, which exert their effect by interfering with the structural crosslinking of peptidoglycans in bacterial cell walls. Over the past decades, a rapid increase in the number of beta-lactam-resistant clinical isolates is observed. Bacterial resistance to beta-lactam antibiotics can be achieved by any of the following strategies: producing inactivating enzymes called beta-lactamases, altering the beta-lactam targets of penicillin-binding proteins (PBPs), reducing transport of beta-lactams into the periplasmic space via changes in porins, and using the mechanisms for exclusion of beta-lactams by way of efflux pumps. Resistance may result from intrinsic properties of organisms, through gene mutations, and through plasmid- and transposon-specified genes.

Interactions and regulation (reference wiring, genes placed by orthology):
* Key: -> activation, -| inhibition, => induced expression, =| repressed expression, --- binding, -+- dissociation, ..> indirect effect, -/- lost interaction, ... state change.
* C1192_07560 [ompF] -> beta-Lactam antibiotics
* beta-Lactam antibiotics -> C1192_10495 [ampG] (indirect effect)
* C1192_10495 [ampG] -> C1192_06700 [nagZ] (indirect effect)
* C1192_00825 [ompC] -> beta-Lactam antibiotics

Genes:
* C1192_07560: phosphoporin PhoE [K09476]
* C1192_00825: phosphoporin PhoE [K09475]
* C1192_10495: muropeptide transporter AmpG [K08218]
* C1192_06700: beta-N-acetylhexosaminidase [K01207; EC 3.2.1.52]
* C1192_19230: BlaEC family class
